Organism: Elizabethkingia anophelis NUHP1, genome GCF_000495935.2 (Bacteroidota); 1 of 17 orthologous groups of one pathway present.

- Ycf3, Photosystem I assembly protein Ycf3, contains TPR repeats (COG5713): BD94_RS15360 (WP_024566130.1, 242 aa)
Not found in this genome: PsaA (COG5701), PsaB (COG5702), PsaC (COG5703), PsaD (COG5704), PsaE (COG5705), PsaF (COG5706), PsaI (COG5707), PsaJ (COG5708), PsaK (COG5709), PsaL (COG5710), PsaM (COG5711), Ycf4 (COG5712), Ycf37 (COG5714), Ycf33 (COG5715), LHCA5 (COG5743), PsaX (COG5745)

Pathway or system: Photosystem I.
